Streptomyces sp. S1A1-8
=======================

Carbohydrate-active enzymes of this genome, by CAZy family (locus or protein name [GenBank protein]).
Taxonomy ID: 2594460
Lineage: cellular organisms; Bacteria; Bacillati; Actinomycetota; Actinomycetes; Kitasatosporales; Streptomycetaceae; Streptomyces; unclassified Streptomyces
Glycoside Hydrolases (GH) in 229 proteins; GlycosylTransferases (GT) in 83 proteins; Polysaccharide Lyases (PL) in 16 proteins; Carbohydrate Esterases (CE) in 22 proteins; Auxiliary Activitys (AA) in 3 proteins; Carbohydrate-Binding Modules (CBM) in 103 proteins

GH1 (5): FNV65_22055 [QDO20304.1]; FNV65_01750 [QDO16967.1]; FNV65_03830 [QDO17291.1]; FNV65_46990 [QDO24473.1]; FNV65_20340 [QDO26087.1]
GH2 (8): FNV65_03330 [QDO17212.1]; FNV65_45135 [QDO24155.1]; FNV65_01770 (UidA) [QDO16970.1]; FNV65_43400 [QDO23864.1]; FNV65_09290 [QDO18118.1]; FNV65_39775 [QDO23297.1]; FNV65_01765 [QDO16969.1]; FNV65_47950 [QDO24611.1]
GH3 (7): FNV65_21800 [QDO20259.1]; FNV65_19465 [QDO19878.1]; FNV65_34705 [QDO22411.1]; FNV65_29320 (fragment) [QDO21491.1]; FNV65_31985 [QDO21949.1]; FNV65_12490 [QDO18671.1]; FNV65_50750 [QDO25059.1]
GH3+CBM6 (3): FNV65_37445 [QDO22894.1]; FNV65_03820 [QDO17289.1]; FNV65_22970 [QDO20451.1]
GH4 (2): FNV65_21310 [QDO20178.1]; FNV65_43430 [QDO23869.1]
GH5 (3): FNV65_45215 [QDO24168.1]; FNV65_50320 [QDO24996.1]; FNV65_48200 [QDO24653.1]
GH5+CBM46 (1): FNV65_03790 [QDO17283.1]
GH6 (3): FNV65_03580 [QDO17247.1]; FNV65_22290 [QDO20339.1]; FNV65_13425 [QDO25959.1]
GH9 (1): FNV65_45435 [QDO24208.1]
GH10+CBM2 (1): FNV65_31995 [QDO21950.1]
GH10+GH62 (1): FNV65_03575 [QDO17246.1]
GH11+CBM2 (1): FNV65_33930 [QDO26384.1]
GH12 (3): FNV65_37500 [QDO22904.1]; FNV65_37480 [QDO22900.1]; FNV65_03800 [QDO17285.1]
GH13 (11): FNV65_05760 [QDO17615.1]; FNV65_18335 [QDO19686.1]; FNV65_43590 [QDO23896.1]; FNV65_16510 [QDO19363.1]; FNV65_05765 (TreS) [QDO17616.1]; FNV65_39365 (TreY) [QDO23223.1]; FNV65_10230 [QDO18280.1]; FNV65_35825 (TreS) [QDO22601.1]; FNV65_35830 [QDO22602.1]; FNV65_03230 [QDO17196.1]; FNV65_18315 [QDO26044.1]
GH13+CBM20+CBM20 (1): FNV65_18310 [QDO19682.1]
GH13+CBM41+CBM41+CBM48+GH13 (1): FNV65_18305 (PulA) [QDO26043.1]
GH15 (6): FNV65_15840 [QDO19243.1]; FNV65_10845 [QDO18388.1]; FNV65_28655 [QDO21391.1]; FNV65_07970 [QDO17927.1]; FNV65_15495 [QDO25998.1]; FNV65_53715 [QDO25493.1]
GH16 (1): FNV65_05945 (fragment) [QDO17637.1]
GH16+CBM13 (1): FNV65_02095 [QDO17011.1]
GH16+CBM6 (2): FNV65_43350 [QDO23854.1]; FNV65_50160 [QDO24972.1]
GH18 (4): FNV65_30940 [QDO21769.1]; FNV65_13320 [QDO18812.1]; FNV65_20155 [QDO19990.1]; FNV65_28590 [QDO21378.1]
GH18+CBM5 (1): FNV65_04045 [QDO17327.1]
GH20 (4): FNV65_03930 [QDO17308.1]; FNV65_21965 [QDO20289.1]; FNV65_22840 (fragment) [QDO26139.1]; FNV65_32655 [QDO26357.1]
GH23 (1): FNV65_26275 [QDO21001.1]
GH25 (3): FNV65_15925 [QDO19258.1]; FNV65_34960 [QDO22453.1]; FNV65_35980 [QDO26421.1]
GH26 (1): FNV65_31820 [QDO21921.1]
GH27 (1): FNV65_03165 [QDO17184.1]
GH27+CBM13 (2): FNV65_03565 [QDO17245.1]; FNV65_49295 [QDO24833.1]
GH27+CBM35 (1): FNV65_07085 [QDO17796.1]
GH27+CBM35+CBM13 (1): FNV65_09310 [QDO18122.1]
GH27+CBM51 (1): FNV65_10965 [QDO25916.1]
GH28+GH29+CBM32+GH27+GH18 (1): FNV65_42340 [QDO26546.1]
GH29 (3): FNV65_10475 [QDO18324.1]; FNV65_45190 [QDO24164.1]; FNV65_45180 [QDO24163.1]
GH29+CBM13 (1): FNV65_03765 [QDO17278.1]
GH29+CBM32+CBM13 (2): FNV65_03685 [QDO17265.1]; FNV65_03840 [QDO17293.1]
GH30 (1): FNV65_41560 [QDO26523.1]
GH30+CBM13 (2): FNV65_36555 [QDO22737.1]; FNV65_49485 [QDO24864.1]
GH31 (4): FNV65_22960 (YicI) [QDO20449.1]; FNV65_03835 (YicI) [QDO17292.1]; FNV65_13085 [QDO18769.1]; FNV65_37490 [QDO22902.1]
GH32 (1): FNV65_41160 [QDO23505.1]
GH32+CBM38 (1): FNV65_41135 [QDO23501.1]
GH32+CBM38+CBM38+GH32 (1): FNV65_47440 [QDO24536.1]
GH33 (3): FNV65_18495 [QDO19716.1]; FNV65_20310 [QDO20018.1]; FNV65_42380 [QDO23699.1]
GH35 (3): FNV65_12500 [QDO18673.1]; FNV65_19675 [QDO19916.1]; FNV65_17145 [QDO19474.1]
GH35+CBM51 (1): FNV65_41040 [QDO23487.1]
GH36 (5): FNV65_44310 [QDO24020.1]; FNV65_19975 [QDO19965.1]; FNV65_03780 [QDO17281.1]; FNV65_07110 [QDO17800.1]; FNV65_03145 [QDO17180.1]
GH38 (3): FNV65_45225 [QDO24170.1]; FNV65_43435 [QDO23870.1]; FNV65_03325 [QDO25759.1]
GH39 (1): FNV65_15170 [QDO19127.1]
GH39+CBM13 (1): FNV65_51775 [QDO25214.1]
GH39+CBM35+CBM35+CBM35 (2): FNV65_11070 [QDO18429.1]; FNV65_51780 [QDO25215.1]
GH39+CBMnc (1): FNV65_04530 [QDO17409.1]
GH42 (5): FNV65_45855 [QDO24279.1]; FNV65_03825 [QDO17290.1]; FNV65_10420 [QDO18314.1]; FNV65_37470 [QDO22898.1]; FNV65_49490 [QDO24865.1]
GH43 (2): FNV65_19685 [QDO19918.1]; FNV65_46675 (fragment) [QDO24421.1]
GH43+CBM13 (1): FNV65_39645 [QDO23275.1]
GH43+CBM42 (2): FNV65_45485 [QDO24215.1]; FNV65_45480 [QDO24214.1]
GH43+CBM91 (3): FNV65_16185 [QDO19307.1]; FNV65_01785 [QDO16972.1]; FNV65_03785 [QDO17282.1]
GH43+CBMnc (1): FNV65_03680 [QDO17264.1]
GH43+GH43 (1): FNV65_16130 [QDO19298.1]
GH46 (2): FNV65_17255 [QDO19495.1]; FNV65_40435 [QDO26499.1]
GH51 (2): FNV65_19680 [QDO19917.1]; FNV65_14240 [QDO18964.1]
GH54+CBM42 (1): FNV65_18870 [QDO26056.1]
GH55 (1): FNV65_07070 [QDO17793.1]
GH63 (1): FNV65_51805 [QDO25220.1]
GH64 (1): FNV65_08645 [QDO18021.1]
GH65 (1): FNV65_49855 [QDO24926.1]
GH74+CBM2 (1): FNV65_42255 [QDO23678.1]
GH75 (2): FNV65_42300 [QDO23686.1]; FNV65_10125 [QDO18260.1]
GH76 (3): FNV65_03955 [QDO17313.1]; FNV65_49290 [QDO24832.1]; FNV65_49300 [QDO24834.1]
GH77 (1): FNV65_21225 (MalQ) [QDO20162.1]
GH78 (2): FNV65_01835 [QDO16982.1]; FNV65_03950 [QDO17312.1]
GH78+CBM67+CBM67 (1): FNV65_49195 [QDO24815.1]
GH85 (1): FNV65_45220 [QDO24169.1]
GH87+CBM32+CBM32 (1): FNV65_44645 [QDO24072.1]
GH92 (5): FNV65_10655 (fragment) [QDO18357.1]; FNV65_46290 [QDO24352.1]; FNV65_02825 [QDO17123.1]; FNV65_38800 [QDO23129.1]; FNV65_49040 [QDO24786.1]
GH93+CBM13 (1): FNV65_45860 [QDO26610.1]
GH93+CBM13+CBM13 (1): FNV65_50740 [QDO25057.1]
GH95 (3): FNV65_37475 [QDO22899.1]; FNV65_39895 [QDO23315.1]; FNV65_07080 [QDO17795.1]
GH95+CBM13 (1): FNV65_03690 [QDO25766.1]
GH97 (1): FNV65_36470 [QDO22721.1]
GH105 (2): FNV65_42330 [QDO23690.1]; FNV65_48990 [QDO24776.1]
GH114 (1): FNV65_47905 [QDO24603.1]
GH115 (1): FNV65_31590 [QDO21878.1]
GH125 (1): FNV65_49265 [QDO24829.1]
GH127 (1): FNV65_04510 [QDO17406.1]
GH141 (1): FNV65_39465 [QDO23242.1]
GH146 (1): FNV65_45490 [QDO24216.1]
GH154 (1): FNV65_39660 [QDO23278.1]
GH171 (2): FNV65_14970 [QDO19091.1]; FNV65_02850 [QDO17128.1]
GH176 (2): FNV65_20100 [QDO19979.1]; FNV65_38240 [QDO26454.1]
GH178 (1): FNV65_18940 [QDO19788.1]
GH184 (2): FNV65_34170 [QDO22315.1]; FNV65_52030 [QDO25255.1]
GHnc (11): FNV65_33765 [QDO22243.1]; FNV65_03225 [QDO17195.1]; FNV65_15365 [QDO19164.1]; FNV65_19025 [QDO19804.1]; FNV65_17025 [QDO19454.1]; FNV65_34385 [QDO22354.1]; FNV65_15665 [QDO19211.1]; FNV65_49540 [QDO24872.1]; FNV65_06020 [QDO25812.1]; FNV65_53130 [QDO25403.1]; FNV65_18675 [QDO26050.1]
GHnc+CBM50 (4): FNV65_23800 [QDO20581.1]; FNV65_45110 [QDO24151.1]; FNV65_23795 [QDO20580.1]; FNV65_15370 [QDO19165.1]
GT1 (4): FNV65_40020 [QDO23335.1]; FNV65_39415 (MgT) [QDO23233.1]; FNV65_06405 [QDO17707.1]; FNV65_53525 [QDO25467.1]
GT2 (27): FNV65_21455 (fragment) [QDO20201.1]; FNV65_13280 [QDO18804.1]; FNV65_23430 [QDO20523.1]; FNV65_08320 [QDO17978.1]; FNV65_10520 [QDO18333.1]; FNV65_33435 [QDO22188.1]; FNV65_23065 [QDO20466.1]; FNV65_15150 [QDO19124.1]; FNV65_23070 [QDO20467.1]; FNV65_20760 [QDO20083.1]; FNV65_33425 [QDO22186.1]; FNV65_21470 [QDO20204.1]; FNV65_06620 [QDO17735.1]; FNV65_26840 [QDO21087.1]; FNV65_20765 [QDO20084.1]; FNV65_33510 [QDO22200.1]; FNV65_31815 [QDO21920.1]; FNV65_32735 [QDO22069.1]; FNV65_31835 [QDO21923.1]; FNV65_22280 [QDO20337.1]; FNV65_41590 [QDO23569.1]; FNV65_23165 [QDO20480.1]; FNV65_23060 [QDO20465.1]; FNV65_39185 [QDO23194.1]; FNV65_28510 [QDO26261.1]; FNV65_50905 [QDO26721.1]; FNV65_23105 [QDO26148.1]
GT4 (19): FNV65_25885 (MshA) [QDO20934.1]; FNV65_20755 [QDO20082.1]; FNV65_21475 [QDO20205.1]; FNV65_19725 [QDO19925.1]; FNV65_33555 [QDO22207.1]; FNV65_13225 [QDO18793.1]; FNV65_34370 [QDO22352.1]; FNV65_17865 [QDO19602.1]; FNV65_41625 [QDO23576.1]; FNV65_41665 [QDO23584.1]; FNV65_08335 [QDO17980.1]; FNV65_13845 [QDO18903.1]; FNV65_15510 [QDO19187.1]; FNV65_45125 (GlgA) [QDO24153.1]; FNV65_21495 [QDO20208.1]; FNV65_13220 [QDO18792.1]; FNV65_42945 [QDO26558.1]; FNV65_23160 (fragment) [QDO26150.1]; FNV65_43205 [QDO26564.1]
GT20 (1): FNV65_25585 [QDO20885.1]
GT26 (1): FNV65_21500 [QDO26118.1]
GT28 (3): FNV65_17595 (MurG) [QDO19554.1]; FNV65_01205 [QDO16900.1]; FNV65_30685 (fragment) [QDO26308.1]
GT35 (1): FNV65_35840 [QDO22604.1]
GT39 (1): FNV65_24155 [QDO20644.1]
GT51 (7): FNV65_28730 [QDO21404.1]; FNV65_29505 [QDO21519.1]; FNV65_27470 [QDO21194.1]; FNV65_22535 [QDO20376.1]; FNV65_33815 [QDO22251.1]; FNV65_19300 [QDO19848.1]; FNV65_28315 (fragment) [QDO26255.1]
GT81 (1): FNV65_25580 [QDO20884.1]
GT87 (4): FNV65_10355 [QDO18302.1]; FNV65_19075 [QDO19811.1]; FNV65_25445 (fragment) [QDO26201.1]; FNV65_20670 (fragment) [QDO26097.1]
GT119 (6): FNV65_17600 (FtsW) [QDO19555.1]; FNV65_47175 (RodA) [QDO24502.1]; FNV65_20905 (RodA) [QDO20109.1]; FNV65_27730 [QDO21238.1]; FNV65_52025 [QDO25254.1]; FNV65_35050 [QDO22469.1]
GTnc (6): FNV65_15310 [QDO19154.1]; FNV65_15155 [QDO19125.1]; FNV65_29910 [QDO21593.1]; FNV65_44230 [QDO24006.1]; FNV65_23360 [QDO20510.1]; FNV65_33060 [QDO26367.1]
PL1 (3): FNV65_28190 [QDO21319.1]; FNV65_16170 [QDO19305.1]; FNV65_48415 [QDO24690.1]
PL3 (2): FNV65_16120 [QDO19296.1]; FNV65_48420 [QDO24691.1]
PL4 (1): FNV65_39650 [QDO23276.1]
PL9 (3): FNV65_16125 [QDO19297.1]; FNV65_16155 [QDO19302.1]; FNV65_51700 [QDO25200.1]
PL11 (2): FNV65_42250 [QDO23677.1]; FNV65_44320 (fragment) [QDO26582.1]
PL12 (1): FNV65_41640 [QDO23579.1]
PL26 (1): FNV65_13915 [QDO18913.1]
PL38 (1): FNV65_13415 [QDO18830.1]
PL42 (1): FNV65_46900 [QDO24460.1]
PLnc (1): FNV65_25875 [QDO20932.1]
CE1 (1): FNV65_19900 [QDO19954.1]
CE4 (5): FNV65_04415 [QDO17388.1]; FNV65_45325 [QDO24189.1]; FNV65_30690 [QDO21726.1]; FNV65_28700 [QDO21399.1]; FNV65_40000 [QDO26484.1]
CE4+CBM2 (1): FNV65_33935 [QDO22271.1]
CE4+GT2 (2): FNV65_22925 [QDO20443.1]; FNV65_30950 [QDO21771.1]
CE7 (1): FNV65_10200 [QDO18274.1]
CE8 (2): FNV65_16165 [QDO19304.1]; FNV65_16160 [QDO19303.1]
CE9 (1): FNV65_25610 (NagA) [QDO20890.1]
CE12 (2): FNV65_39655 [QDO23277.1]; FNV65_16175 [QDO26007.1]
CE14 (4): FNV65_34105 (MshB) [QDO22303.1]; FNV65_01295 [QDO16911.1]; FNV65_33395 (McA) [QDO22180.1]; FNV65_41245 [QDO26518.1]
CEnc+CBM13 (2): FNV65_03560 [QDO17244.1]; FNV65_03775 [QDO17280.1]
AA10 (3): FNV65_22260 [QDO20334.1]; FNV65_15210 [QDO19135.1]; FNV65_39275 [QDO23209.1]
CBM2 (1): FNV65_39815 [QDO23304.1]
CBM2+GH18 (1): FNV65_35470 [QDO22537.1]
CBM2+GH48 (1): FNV65_42260 [QDO23679.1]
CBM2+GH5 (1): FNV65_42265 [QDO23680.1]
CBM2+GH6 (1): FNV65_42270 [QDO23681.1]
CBM3+GHnc (1): FNV65_03940 [QDO17310.1]
CBM6 (1): FNV65_42505 [QDO23722.1]
CBM11+GH3 (1): FNV65_36560 [QDO22738.1]
CBM12+GH19 (1): FNV65_09140 [QDO18095.1]
CBM13 (6): FNV65_06920 [QDO17775.1]; FNV65_04880 [QDO17467.1]; FNV65_47710 [QDO24571.1]; FNV65_07175 (fragment) [QDO17810.1]; FNV65_48995 [QDO24777.1]; FNV65_50345 [QDO26699.1]
CBM13+CE2 (1): FNV65_03770 [QDO17279.1]
CBM13+GH18 (1): FNV65_49005 [QDO24779.1]
CBM13+GH55 (1): FNV65_49000 [QDO24778.1]
CBM13+GH62 (1): FNV65_03675 [QDO25765.1]
CBM16+GH18 (3): FNV65_33650 [QDO22222.1]; FNV65_37415 [QDO22888.1]; FNV65_43440 [QDO26568.1]
CBM32 (2): FNV65_44650 [QDO24073.1]; FNV65_44640 (fragment) [QDO24071.1]
CBM32+CBM32+CBM32+GH2 (1): FNV65_22460 [QDO20366.1]
CBM32+CBM32+CBM32+GH87 (1): FNV65_08050 [QDO17940.1]
CBM32+GH64 (1): FNV65_08055 [QDO17941.1]
CBM35 (2): FNV65_42345 [QDO23692.1]; FNV65_25625 [QDO20893.1]
CBM42 (1): FNV65_16385 [QDO19340.1]
CBM47+GH141+CBM13 (1): FNV65_03670 [QDO17263.1]
CBM48+GH13 (5): FNV65_39330 (TreZ) [QDO23217.1]; FNV65_35815 (GlgB) [QDO22599.1]; FNV65_05775 (GlgB) [QDO17618.1]; FNV65_39370 (GlgX) [QDO23224.1]; FNV65_35900 (GlgX) [QDO22615.1]
CBM50 (1): FNV65_06115 [QDO17664.1]
CBM50+GHnc (1): FNV65_31115 [QDO21800.1]
CBM56+GH64 (1): FNV65_50155 [QDO24971.1]
CBM61+GH53 (1): FNV65_10415 [QDO18313.1]
CBM63 (1): FNV65_03795 [QDO17284.1]
CBM67+CBM67+GH78 (1): FNV65_04260 [QDO17364.1]
CBMnc (4): FNV65_05035 [QDO17492.1]; FNV65_23585 [QDO20549.1]; FNV65_45440 [QDO26605.1]; FNV65_48010 [QDO24623.1]
CBMnc+GH92+CBMnc (1): FNV65_38805 [QDO26461.1]